Organism: Vaccinium macrocarpon
Source: MapMan bin assignment (PLAZA 5.0)

Genes assigned to this bin (1):
- vmacro02074

MapMan bin: Protein biosynthesis > ribosome biogenesis > large ribosomal subunit (LSU) > LSU processome > pre-60S ribosomal subunit nuclear assembly > assembly factor (NOP4)
Identifier: 17.1.2.2.1.2
Parent bin: Protein biosynthesis > ribosome biogenesis > large ribosomal subunit (LSU) > LSU processome > pre-60S ribosomal subunit nuclear assembly
